Carbohydrate-active enzymes of one genome, by CAZy family (locus or protein name [GenBank protein]).
Glycoside Hydrolases (GH) in 48 proteins; GlycosylTransferases (GT) in 45 proteins; Carbohydrate Esterases (CE) in 3 proteins; Carbohydrate-Binding Modules (CBM) in 12 proteins

GH1
  AW46_00520 [AMY90956.1]
  AW46_04115 [AMY91632.1]
GH3
  AW46_13320 [AMY93354.1]
  AW46_08085 [AMY92383.1]
GH4
  AW46_20565 [AMY94708.1]
  AW46_12465 [AMY93197.1]
GH8
  AW46_01330 [AMY95088.1]
GH13
  AW46_11240 [AMY92968.1]
  AW46_09170 [AMY92589.1]
  AW46_19835 [AMY94571.1]
  AW46_01095 (MalS) [AMY91070.1]
GH18+CBM5
  AW46_18990 [AMY94413.1]
GH19
  AW46_13050 [AMY93306.1]
  AW46_09630 (fragment) [AMY92674.1]
GH19+CBM73
  AW46_17890 [AMY94201.1]
GH23
  AW46_05000 [AMY91804.1]
  AW46_20980 [AMY94791.1]
  AW46_03805 (MltC) [AMY91574.1]
  AW46_19170 [AMY94449.1]
  AW46_10010 (EmtA) [AMY92740.1]
  AW46_06120 [AMY92009.1]
GH23+CBM50+CBM50
  AW46_17755 (MltD) [AMY94180.1]
GH24
  AW46_01390 (fragment) [AMY91122.1]
GH31
  AW46_18870 [AMY94390.1]
  AW46_00675 [AMY90986.1]
  AW46_21940 [AMY94967.1]
GH33
  AW46_12795 [AMY93260.1]
GH37
  AW46_10025 (TreA) [AMY92743.1]
  AW46_01400 (TreF) [AMY91124.1]
GH43
  AW46_18320 [AMY94284.1]
GH73
  AW46_01105 [AMY95087.1]
  AW46_13460 (FlgJ) [AMY93381.1]
GH77
  AW46_01810 (MalQ) [AMY91202.1]
GH102
  AW46_04440 (MltA) [AMY91693.1]
GH103
  AW46_05235 [AMY91850.1]
GH105
  AW46_09420 [AMY92635.1]
GH108
  AW46_19000 [AMY94415.1]
GH127
  AW46_01020 [AMY91055.1]
GH186
  AW46_13620 (MdoG) [AMY93412.1]
  AW46_10920 (MdoD) [AMY92908.1]
GHnc
  AW46_00390 [AMY90930.1]
  AW46_23080 [AMY95315.1]
  AW46_13370 [AMY93363.1]
GT1
  AW46_05540 [AMY91904.1]
GT2
  AW46_08345 [AMY92434.1]
  AW46_00880 [AMY91027.1]
  AW46_07480 [AMY92269.1]
  AW46_08470 [AMY92458.1]
  AW46_15445 [AMY93749.1]
  AW46_08365 [AMY92438.1]
  AW46_15465 [AMY93753.1]
  AW46_21045 [AMY94804.1]
  AW46_01320 (BcsA) [AMY91109.1]
  AW46_13615 [AMY93411.1]
GT4
  AW46_00820 [AMY91015.1]
  AW46_08420 [AMY92449.1]
  AW46_00845 [AMY91020.1]
  AW46_08465 [AMY92457.1]
  AW46_08355 [AMY92436.1]
  AW46_08390 [AMY92443.1]
  AW46_00805 [AMY91012.1]
  AW46_15460 [AMY93752.1]
GT5
  AW46_01735 (GlgA) [AMY91188.1]
GT8
  AW46_00830 [AMY91017.1]
  AW46_00815 [AMY91014.1]
  AW46_00825 [AMY91016.1]
GT9
  AW46_00860 [AMY91023.1]
  AW46_00855 [AMY91022.1]
  AW46_00800 [AMY91011.1]
GT19
  AW46_17910 (LpxB) [AMY94205.1]
GT20
  AW46_09335 [AMY92618.1]
GT26
  AW46_22360 [AMY95036.1]
GT28
  AW46_18425 (MurG) [AMY94305.1]
GT30
  AW46_00795 [AMY91010.1]
GT35
  AW46_01805 [AMY91201.1]
  AW46_01740 [AMY91189.1]
GT51
  AW46_02750 (MtgA) [AMY91378.1]
  AW46_01910 (MrcA) [AMY91221.1]
  AW46_06300 [AMY92044.1]
  AW46_18105 (MrcB) [AMY94243.1]
GT56
  AW46_22370 [AMY95038.1]
GT73
  AW46_00840 [AMY91019.1]
GT83
  AW46_07465 (ArnT) [AMY92266.1]
GT119
  AW46_18430 [AMY94306.1]
  AW46_15880 [AMY93824.1]
GT120
  AW46_22365 [AMY95037.1]
GT121
  AW46_00850 [AMY91021.1]
GTnc
  AW46_15440 [AMY93748.1]
CE8
  AW46_15125 [AMY93697.1]
CE9
  AW46_15655 (NagA) [AMY93789.1]
CE11
  AW46_18395 (LpxC) [AMY94299.1]
CBM34+GH13
  AW46_17020 [AMY94044.1]
CBM48+GH13
  AW46_01720 [AMY91185.1]
  AW46_11235 [AMY92967.1]
  AW46_11245 [AMY92969.1]
  AW46_01725 [AMY91186.1]
CBM50
  AW46_04185 [AMY95112.1]
  AW46_09525 [AMY92656.1]
  AW46_05425 [AMY91882.1]
  AW46_04755 (NlpD) [AMY91755.1]

Together, these records describe Salmonella enterica subsp. enterica serovar Anatum str. USDA-ARS-USMARC-1783.